Pathway: Mismatch repair - Kaistella haifensis
KEGG pathway khi03430
Organism: Kaistella haifensis (Prokaryotes > Bacteria > Bacteroidota > Kaistella)
Derived from the reference map by orthology, which does not show that the pathway is active here.
Class: Genetic Information Processing > Replication and repair

DNA mismatch repair (MMR) is a highly conserved biological pathway that plays a key role in maintaining genomic stability. MMR corrects DNA mismatches generated during DNA replication, thereby preventing mutations from becoming permanent in dividing cells. MMR also suppresses homologous recombination and was recently shown to play a role in DNA damage signaling. Defects in MMR are associated with genome-wide instability, predisposition to certain types of cancer including HNPCC, resistance to certain chemotherapeutic agents, and abnormalities in meiosis and sterility in mammalian systems. The Escherichia coli MMR pathway has been extensively studied and is well characterized. In E. coli, the mismatch-activated MutS-MutL-ATP complex licenses MutH to incise the nearest unmethylated GATC sequence. UvrD and an exonuclease generate a gap. This gap is filled by pol III and DNA ligase. The GATC sites are then methylated by Dam. Several human MMR proteins have been identified based on their homology to E. coli MMR proteins. These include human homologs of MutS and MutL. Although E. coli MutS and MutL proteins are homodimers, human MutS and MutL homologs are heterodimers. The role of hemimethylated dGATC sites as a signal for strand discrimination is not conserved from E. coli to human. Human MMR is presumed to be nick-directed in vivo, and is thought to discriminate daughter and template strands using a strand-specific nick.

## Genes
mutS (EG338_02650): DNA mismatch repair protein MutS [K03555]
EG338_06750: DNA mismatch repair protein MutS [K07456]
mutL (EG338_03360): DNA mismatch repair endonuclease MutL [K03572]
EG338_07430: ATP-dependent helicase [K03657; EC 5.6.2.4]
EG338_11795: ATP-dependent DNA helicase [K03657; EC 5.6.2.4]
recJ (EG338_01925): single-stranded-DNA-specific exonuclease RecJ [K07462; EC 3.1.-.-]
ssb (EG338_08215): single-stranded DNA-binding protein [K03111]
ssb (EG338_13025): single-stranded DNA-binding protein [K03111]
dnaE (EG338_08380): DNA polymerase III subunit alpha [K02337; EC 2.7.7.7]
EG338_09685: DNA polymerase III subunit alpha [K02337; EC 2.7.7.7]
EG338_11995: DNA polymerase III subunit alpha [K02337; EC 2.7.7.7]
dnaN (EG338_10455): DNA polymerase III subunit beta [K02338; EC 2.7.7.7]
dnaX (EG338_09360): DNA polymerase III subunit gamma/tau [K02343; EC 2.7.7.7]
holA (EG338_09275): DNA polymerase III subunit delta [K02340; EC 2.7.7.7]
EG338_09915: DNA polymerase III subunit delta' [K02341; EC 2.7.7.7]
EG338_04240: 3'-5' exonuclease [K02342; EC 2.7.7.7]
EG338_08845: DNA polymerase III subunit epsilon [K02342; EC 2.7.7.7]
EG338_12810: 3'-5' exonuclease [K02342; EC 2.7.7.7]
ligA (EG338_10970): NAD-dependent DNA ligase LigA [K01972; EC 6.5.1.2]
